L-threonine degradation via propanoate pathway in Companilactobacillus alimentarius DSM 20249

Class: Amino-acid degradation. Proteins placed by automatic annotation (unreviewed entries).

Sub-pathway: propanoate from L-threonine
Step 1 of 4: threonine ammonia-lyase (EC 4.3.1.19). Genes: LA20249_04355 (A0A2K9HPV0)
  L-threonine = 2-oxobutanoate + NH4(+) [RHEA:22108]
